Organism: Nocardioides lianchengensis. Proteins placed by automatic annotation (unreviewed entries).

Sub-pathway: acetyl-CoA from acetate
Step 1 of 2: acetate kinase (EC 2.7.2.1). Genes: ackA (SAMN05421872_12015, A0A1G7C1B8)
  acetate + ATP = acetyl phosphate + ADP [RHEA:11352]

Pathway: acetyl-CoA biosynthesis (metabolic intermediate biosynthesis) in Nocardioides lianchengensis.
